EMBL GEMs Arthrobacter woluwensis DSM 10495: Redox Metabolism
Organism: Arthrobacter woluwensis DSM 10495
5 reactions and 6 genes.
The model file names no subsystems; reactions are grouped by the subsystem or pathway that their identifiers have in BiGG, VMH, KEGG or MetaCyc, so a group may be only a fragment of its pathway.

reaction | equation | compartment | EC | gene rule | PMID
BMNMSHS | Mycothiol (reduced) + Bimane → 2 H+ + Bimane conjugated mycothiol (mtb) | cytosol | - | - | -
Cys-1D-myo-inositol 2-deoxy-D-glucopyranoside synthase | ATP + L-Cysteine + 1D-myo-inositol 2-deoxy-D-glucopyranoside → AMP + 2 H+ + Diphosphate + Cys-1D-myo-inositol 2-deoxy-D-glucopyranoside | cytosol | - | WP_066212444.1 | -
Formyl coa hydrolase | Formyl-CoA + H2O → CoA + Formate + H+ | cytosol | 3.1.2.10 | WP_082723980.1 | -
Peroxidase (multiple substrates) | Hydrogen peroxide + Methanol → Formaldehyde + 2 H2O | cytosol | 1.11.1.7 | WP_066211773.1 | -
Aldehyde dehydrogenase  formaldehyde  NAD | Formaldehyde + H2O + NAD+ → Formate + 2 H+ + NADH | cytosol | 1.2.1.46 | WP_066211288.1 or WP_066214847.1 or WP_066216183.1 | -

Genes: WP_066211288.1, WP_066214847.1, WP_066216183.1, WP_066212444.1, WP_082723980.1, WP_066211773.1